Organism: Microcystis aeruginosa NIES-843. Proteins placed by automatic annotation (unreviewed entries).

Member: 7,8-didemethyl-8-hydroxy-5-deazariboflavin synthase (EC 4.3.1.32). Genes: cofG (MAE_05370, B0JP48)
  5-amino-5-(4-hydroxybenzyl)-6-(D-ribitylimino)-5,6-dihydrouracil + S-adenosyl-L-methionine = 7,8-didemethyl-8-hydroxy-5-deazariboflavin + 5'-deoxyadenosine + L-methionine + NH4(+) + H(+) [RHEA:55204]

Pathway: coenzyme F0 biosynthesis (cofactor biosynthesis) in Microcystis aeruginosa NIES-843.
